Organism: Phyllostachys edulis
Source: MapMan bin assignment (PLAZA 5.0)

Genes assigned to this bin (2):
- PH02Gene04772
- PH02Gene12329

MapMan bin: Protein biosynthesis > organelle machinery > mitochondrial ribosome > small ribosomal subunit proteome > component mtRPS21 or psRPS21
Identifier: 17.7.1.2.18
Parent bin: Protein biosynthesis > organelle machinery > mitochondrial ribosome > small ribosomal subunit proteome
